Phenylalanine metabolism - Hymenobacter monticola
KEGG pathway hmt00360
Organism: Hymenobacter monticola (Prokaryotes > Bacteria > Bacteroidota > Hymenobacter)
Genes are placed on KEGG's reference pathway by orthology. The organism may not use every step.
Class: Metabolism > Amino acid metabolism

Phenylacetate degradation, phenylaxetate => acetyl-CoA/succinyl-CoA (module M00878, partly present):
Step 1: Phenylacetic acid => Phenylacetyl-CoA. Reaction R02539. No gene is listed for this step.
Step 2: Phenylacetyl-CoA => 2-(1,2-Epoxy-1,2-dihydrophenyl)acetyl-CoA. Phenylacetyl-CoA + Oxygen + NADPH + H+ <=> 2-(1,2-Epoxy-1,2-dihydrophenyl)acetyl-CoA + H2O + NADP+ (R09838, EC 1.14.13.149). Catalysed by ring-1,2-phenylacetyl-CoA epoxidase subunit PaaA: paaA (MTP16_08745); ring-1,2-phenylacetyl-CoA epoxidase subunit PaaB: paaB (MTP16_08740); ring-1,2-phenylacetyl-CoA epoxidase subunit PaaC: paaC (MTP16_08735); ring-1,2-phenylacetyl-CoA epoxidase subunit PaaD: paaJ (MTP16_08730); ring-1,2-phenylacetyl-CoA epoxidase subunit PaaE: MTP16_08105, paaK (MTP16_08750), MTP16_15225.
Step 3: 2-(1,2-Epoxy-1,2-dihydrophenyl)acetyl-CoA <=> 2-Oxepin-2(3H)-ylideneacetyl-CoA (R09837, EC 5.3.3.18). Catalysed by 2-(1,2-epoxy-1,2-dihydrophenyl)acetyl-CoA isomerase: MTP16_03095.
Step 4: 2-Oxepin-2(3H)-ylideneacetyl-CoA => 3-Oxo-5,6-dehydrosuberyl-CoA semialdehyde. 2-Oxepin-2(3H)-ylideneacetyl-CoA + H2O <=> 3-Oxo-5,6-dehydrosuberyl-CoA semialdehyde (R09836, EC 3.3.2.12). Catalysed by oxepin-CoA hydrolase / 3-oxo-5,6-dehydrosuberyl-CoA semialdehyde dehydrogenase: paaZ (MTP16_00950).
Step 5: 3-Oxo-5,6-dehydrosuberyl-CoA semialdehyde => 3-Oxo-5,6-dehydrosuberyl-CoA. 3-Oxo-5,6-dehydrosuberyl-CoA semialdehyde + NADP+ + H2O <=> 3-Oxo-5,6-dehydrosuberyl-CoA + NADPH + H+ (R09820, EC 1.2.1.91). Catalysed by oxepin-CoA hydrolase / 3-oxo-5,6-dehydrosuberyl-CoA semialdehyde dehydrogenase: paaZ.
Step 6: 3-Oxo-5,6-dehydrosuberyl-CoA => 5-Carboxy-2-pentenoyl-CoA. 3-Oxo-5,6-dehydrosuberyl-CoA + CoA <=> 5-Carboxy-2-pentenoyl-CoA + Acetyl-CoA (R09839, EC 2.3.1.223). Catalysed by 2-(1,2-epoxy-1,2-dihydrophenyl)acetyl-CoA isomerase: MTP16_03095.
Step 7: 5-Carboxy-2-pentenoyl-CoA => (3S)-3-Hydroxyadipyl-CoA. 5-Carboxy-2-pentenoyl-CoA + H2O <=> (3S)-3-Hydroxyadipyl-CoA (R06942, EC 4.2.1.17). Catalysed by enoyl-CoA hydratase: MTP16_19755.
Step 8: (3S)-3-Hydroxyadipyl-CoA => 3-Oxoadipyl-CoA. (3S)-3-Hydroxyadipyl-CoA + NAD+ <=> 3-Oxoadipyl-CoA + NADH + H+ (R06941, EC 1.1.1.157). Catalysed by 3-hydroxybutyryl-CoA dehydrogenase: MTP16_08725, MTP16_15985.
Step 9: 3-Oxoadipyl-CoA => Succinyl-CoA. Reaction R00829. No gene is listed for this step.

Further reactions:
  Phenylpyruvate <=> L-Phenylalanine. L-Phenylalanine + 2-Oxoglutarate <=> Phenylpyruvate + L-Glutamate (R00694, EC 2.6.1.1, 2.6.1.9). Catalysed by aspartate aminotransferase: MTP16_10240, MTP16_15480, MTP16_17375, MTP16_21110; histidinol-phosphate aminotransferase: hisC (MTP16_17705).
  Phenylpyruvate => 2-Hydroxyphenylacetate. Phenylpyruvate + Oxygen <=> 2-Hydroxyphenylacetate + CO2 (R01372, EC 1.13.11.27). Catalysed by 4-hydroxyphenylpyruvate dioxygenase: hppD (MTP16_20975).
  2-Phenylacetamide => Phenylacetic acid. 2-Phenylacetamide + H2O <=> Phenylacetic acid + Ammonia (R02540, EC 3.5.1.4). Catalysed by amidase: MTP16_11870.
  L-Phenylalanine => 2-Phenylacetamide. L-Phenylalanine + Oxygen <=> 2-Phenylacetamide + CO2 (R00698, EC 1.11.1.21). Catalysed by catalase-peroxidase: katG (MTP16_20670).
  L-Phenylalanine => L-Tyrosine. Tetrahydrobiopterin + L-Phenylalanine + Oxygen <=> Dihydrobiopterin + L-Tyrosine + H2O (R01795, EC 1.14.16.1). Catalysed by phenylalanine-4-hydroxylase: MTP16_16765.
